Pathway: Teichoic acid biosynthesis - Faecalibacterium taiwanense
KEGG pathway ftk00552
Organism: Faecalibacterium taiwanense (Prokaryotes > Bacteria > Clostridia > Faecalibacterium)
Genes are placed on KEGG's reference pathway by orthology. The organism may not use every step.
Only part of this genome's gene assignments is listed here.
Class: Metabolism > Glycan biosynthesis and metabolism

Genes
- PXT33_010405: LCP family protein [K01005; EC 2.7.8.-]
